L-alanine degradation via transaminase pathway in Nothoprocta ornata

Class: Amino-acid degradation. Proteins placed by automatic annotation (unreviewed entries).

Sub-pathway: pyruvate from L-alanine
Step 1 of 1: alanine transaminase (EC 2.6.1.2). Genes: Gpt2 (NOTORN_R07126, A0A7K7AZH9)
  L-alanine + 2-oxoglutarate = pyruvate + L-glutamate [RHEA:19453]
